A KEGG organism pathway
Organism: Piscirickettsia salmonis (Prokaryotes > Bacteria > other Gammaproteobacteria > Piscirickettsia)
Derived from the reference map by orthology, which does not show that the pathway is active here.

## Reaction sequence 1
1. L-Proline => (S)-1-Pyrroline-5-carboxylate. L-Proline + Quinone <=> (S)-1-Pyrroline-5-carboxylate + Hydroquinone (R01253, EC 1.5.5.2). Catalysed by RHH-type transcriptional regulator, proline utilization regulon repressor / proline dehydrogenase / delta 1-pyrroline-5-carboxylate dehydrogenase: PSLF89_1457.
2. (S)-1-Pyrroline-5-carboxylate <=> L-Glutamate 5-semialdehyde. L-Glutamate 5-semialdehyde <=> (S)-1-Pyrroline-5-carboxylate + H2O (R03314). Non-enzymatic.
3. L-Glutamate 5-semialdehyde => L-Glutamate. L-Glutamate 5-semialdehyde + NADP+ + H2O <=> L-Glutamate + NADPH + H+ (R13148, EC 1.2.1.88). Catalysed by RHH-type transcriptional regulator, proline utilization regulon repressor / proline dehydrogenase / delta 1-pyrroline-5-carboxylate dehydrogenase: PSLF89_1457.

## Reaction sequence 2 (genes listed for only part of it)
1. L-Arginine => N2-Succinyl-L-arginine. Succinyl-CoA + L-Arginine <=> CoA + N2-Succinyl-L-arginine (R00832, EC 2.3.1.109). Catalysed by arginine N-succinyltransferase: PSLF89_2841.
2. N2-Succinyl-L-arginine => N2-Succinyl-L-ornithine. N2-Succinyl-L-arginine + 2 H2O <=> N2-Succinyl-L-ornithine + CO2 + 2 Ammonia (R04189, EC 3.5.3.23). Catalysed by succinylarginine dihydrolase: PSLF89_2839.
3. N2-Succinyl-L-ornithine => N-Succinyl-L-glutamate 5-semialdehyde. Reaction R04217. No gene is listed for this step.
4. N-Succinyl-L-glutamate 5-semialdehyde => N-Succinyl-L-glutamate. N-Succinyl-L-glutamate 5-semialdehyde + NAD+ + H2O <=> N-Succinyl-L-glutamate + NADH + H+ (R05049, EC 1.2.1.71). Catalysed by succinylglutamic semialdehyde dehydrogenase: astD (PSLF89_2840).
5. N-Succinyl-L-glutamate => L-Glutamate. N-Succinyl-L-glutamate + H2O <=> L-Glutamate + Succinate (R00411, EC 3.5.1.96). Catalysed by succinylglutamate desuccinylase: PSLF89_166.

## Reaction sequence 3 (genes listed for only part of it)
1. L-Arginine => Agmatine. L-Arginine <=> Agmatine + CO2 (R00566, EC 4.1.1.19). Catalysed by arginine decarboxylase: PSLF89_112.
2. Agmatine => Putrescine. Reaction R01157. No gene is listed for this step.
3. New starting compound: S-Adenosyl-L-methionine => S-Adenosylmethioninamine. S-Adenosyl-L-methionine + H+ <=> S-Adenosylmethioninamine + CO2 (R00178, EC 4.1.1.50). Catalysed by S-adenosylmethionine decarboxylase: PSLF89_3120.
4. S-Adenosylmethioninamine + Putrescine => Spermidine. S-Adenosylmethioninamine + Putrescine <=> 5'-Methylthioadenosine + Spermidine (R01920, EC 2.5.1.16). Catalysed by spermidine synthase: PSLF89_1316.

## Reaction sequence 4 (genes listed for only part of it)
1. L-Glutamate => L-Glutamyl 5-phosphate. ATP + L-Glutamate <=> ADP + L-Glutamyl 5-phosphate (R00239, EC 2.7.2.11). Catalysed by glutamate 5-kinase: PSLF89_578.
2. L-Glutamyl 5-phosphate => L-Glutamate 5-semialdehyde. Reaction R03313. No gene is listed for this step.
3. L-Glutamate 5-semialdehyde <=> (S)-1-Pyrroline-5-carboxylate. L-Glutamate 5-semialdehyde <=> (S)-1-Pyrroline-5-carboxylate + H2O (R03314). Non-enzymatic.
4. (S)-1-Pyrroline-5-carboxylate <=> L-Proline. L-Proline + NADP+ <=> (S)-1-Pyrroline-5-carboxylate + NADPH + H+ (R01251, EC 1.5.1.2). Catalysed by pyrroline-5-carboxylate reductase: PSLF89_3309.

## Further reactions
- (S)-1-Pyrroline-5-carboxylate <=> L-Proline. L-Proline + NAD+ <=> (S)-1-Pyrroline-5-carboxylate + NADH + H+ (R01248, EC 1.5.1.2). Catalysed by pyrroline-5-carboxylate reductase: PSLF89_3309.
- N-Carbamoylputrescine => Putrescine. N-Carbamoylputrescine + H2O <=> Putrescine + CO2 + Ammonia (R01152, EC 3.5.1.53). Catalysed by N-carbamoylputrescine amidase: PSLF89_2471.
- Putrescine => N-Acetylputrescine. Acetyl-CoA + Putrescine <=> CoA + N-Acetylputrescine (R01154, EC 2.3.1.57). Catalysed by diamine N-acetyltransferase: PSLF89_1124.
- L-Glutamate 5-semialdehyde => L-Glutamate. L-Glutamate 5-semialdehyde + NAD+ + H2O <=> L-Glutamate + NADH + H+ (R00245, EC 1.2.1.88). Catalysed by RHH-type transcriptional regulator, proline utilization regulon repressor / proline dehydrogenase / delta 1-pyrroline-5-carboxylate dehydrogenase: PSLF89_1457.
- (S)-1-Pyrroline-5-carboxylate => L-Glutamate. (S)-1-Pyrroline-5-carboxylate + NAD+ + 2 H2O <=> L-Glutamate + NADH + H+ (R00707, EC 1.2.1.88). Catalysed by RHH-type transcriptional regulator, proline utilization regulon repressor / proline dehydrogenase / delta 1-pyrroline-5-carboxylate dehydrogenase: PSLF89_1457.
- L-1-Pyrroline-3-hydroxy-5-carboxylate => Hydroxyproline. Hydroxyproline + NAD+ <=> L-1-Pyrroline-3-hydroxy-5-carboxylate + NADH + H+ (R03291, EC 1.5.1.2). Catalysed by pyrroline-5-carboxylate reductase: PSLF89_3309.
- L-1-Pyrroline-3-hydroxy-5-carboxylate => Hydroxyproline. Hydroxyproline + NADP+ <=> L-1-Pyrroline-3-hydroxy-5-carboxylate + NADPH + H+ (R03293, EC 1.5.1.2). Catalysed by pyrroline-5-carboxylate reductase: PSLF89_3309.
- L-4-Hydroxyglutamate semialdehyde => L-erythro-4-Hydroxyglutamate. L-erythro-4-Hydroxyglutamate + NADH + H+ <=> L-4-Hydroxyglutamate semialdehyde + NAD+ + H2O (R05051, EC 1.2.1.88). Catalysed by RHH-type transcriptional regulator, proline utilization regulon repressor / proline dehydrogenase / delta 1-pyrroline-5-carboxylate dehydrogenase: PSLF89_1457.
- L-erythro-4-Hydroxyglutamate => (4R)-4-Hydroxy-2-oxoglutarate. D-Aspartate + (4R)-4-Hydroxy-2-oxoglutarate <=> Oxaloacetate + L-erythro-4-Hydroxyglutamate (R05053, EC 2.6.1.21). Catalysed by D-alanine transaminase: PSLF89_418.
- L-1-Pyrroline-3-hydroxy-5-carboxylate => L-erythro-4-Hydroxyglutamate. L-1-Pyrroline-3-hydroxy-5-carboxylate + NAD+ + 2 H2O <=> L-erythro-4-Hydroxyglutamate + NADH + H+ (R04444, EC 1.2.1.88). Catalysed by RHH-type transcriptional regulator, proline utilization regulon repressor / proline dehydrogenase / delta 1-pyrroline-5-carboxylate dehydrogenase: PSLF89_1457.
- L-1-Pyrroline-3-hydroxy-5-carboxylate => L-erythro-4-Hydroxyglutamate. L-1-Pyrroline-3-hydroxy-5-carboxylate + NADP+ + 2 H2O <=> L-erythro-4-Hydroxyglutamate + NADPH + H+ (R04445, EC 1.2.1.88). Catalysed by RHH-type transcriptional regulator, proline utilization regulon repressor / proline dehydrogenase / delta 1-pyrroline-5-carboxylate dehydrogenase: PSLF89_1457.
- Peptide => L-Proline. Peptide + H2O <=> L-Proline + Peptide (R00135, EC 3.4.11.5). Catalysed by proline iminopeptidase: PSLF89_3346, PSLF89_306.

Name of this pathway: Arginine and proline metabolism - Piscirickettsia salmonis
KEGG pathway psal00330
Class: Metabolism > Amino acid metabolism

## Modules complete in this genome
- Proline degradation, proline => glutamate (M00970)
